A KEGG organism pathway
Organism: Candidatus Nitrosotenuis chungbukensis (Prokaryotes > Archaea > Nitrososphaerota > Nitrosotenuis)
Genes are placed on KEGG's reference pathway by orthology. The organism may not use every step.

Genes
psmA (QVH35_08720): archaeal proteasome endopeptidase complex subunit alpha [K03432; EC 3.4.25.1]
QVH35_11825: archaeal proteasome endopeptidase complex subunit alpha [K03432; EC 3.4.25.1]
QVH35_03415: proteasome subunit beta [K03433; EC 3.4.25.1]
QVH35_07965: proteasome subunit beta [K03433; EC 3.4.25.1]

Name of this pathway: Proteasome - Candidatus Nitrosotenuis chungbukensis
KEGG pathway nck03050
Class: Genetic Information Processing > Folding, sorting and degradation
